Organism: Cyanidioschyzon merolae
Source: MapMan bin assignment (Mercator4 X4, Ensembl Plants 39)

Alpha subunit (1):
- CMK260C

Beta subunit (1):
CYME_CMM104C

MapMan bin: Protein modification > peptide maturation > mitochondrion > MPP mitochondrial signal peptidase heterodimer
Identifier: 18.14.2.2
Parent bin: Protein modification > peptide maturation > mitochondrion
Child terms with annotated genes: Protein modification > peptide maturation > mitochondrion > MPP mitochondrial signal peptidase heterodimer > alpha subunit (1); Protein modification > peptide maturation > mitochondrion > MPP mitochondrial signal peptidase heterodimer > beta subunit (1)
